# Kalax.0558s0020 targets

Organism: Kalanchoe marnieriana
Source: PlantRegMap
Method: promoter scan with the factor's binding motif, no further support

Genes with the motif in their promoter (463):
Kalax.0356s0033, Kalax.0009s0268, Kalax.0020s0051, Kalax.0528s0005, Kalax.0060s0129, Kalax.0008s0025, Kalax.0081s0022, Kalax.0322s0026, Kalax.0021s0005, Kalax.0141s0081, Kalax.0371s0027, Kalax.0322s0046, Kalax.0538s0019, Kalax.0586s0029, Kalax.0413s0006, Kalax.0524s0021, Kalax.0039s0158, Kalax.0022s0175, Kalax.0666s0016, Kalax.0370s0010, Kalax.0121s0051, Kalax.0152s0094, Kalax.0212s0003, Kalax.0217s0029, Kalax.0003s0095,
Kalax.0927s0004, Kalax.0064s0124, Kalax.0317s0040, Kalax.0053s0038, Kalax.0043s0088, Kalax.0281s0045, Kalax.0137s0011, Kalax.0031s0115, Kalax.0055s0129, Kalax.0097s0080, Kalax.0102s0015, Kalax.0039s0147, Kalax.0803s0006, Kalax.0082s0085, Kalax.0097s0045, Kalax.0702s0017, Kalax.0302s0015, Kalax.0329s0050, Kalax.0817s0013, Kalax.0217s0006, Kalax.0436s0008, Kalax.0150s0006, Kalax.0345s0031, Kalax.0884s0015, Kalax.0005s0020,
Kalax.0161s0038, Kalax.1016s0003, Kalax.0312s0032, Kalax.0367s0016, Kalax.0241s0023, Kalax.0079s0041, Kalax.0241s0021, Kalax.0164s0061, Kalax.0031s0126, Kalax.0117s0058, Kalax.0538s0018, Kalax.1675s0003, Kalax.0024s0128, Kalax.0232s0041, Kalax.0503s0035, Kalax.0299s0005, Kalax.0272s0009, Kalax.0007s0219, Kalax.0009s0009, Kalax.0807s0019, Kalax.0171s0053, Kalax.0028s0070, Kalax.0778s0010, Kalax.0060s0120, Kalax.0119s0051,
Kalax.0102s0075, Kalax.0007s0038, Kalax.0782s0018, Kalax.0056s0131, Kalax.0279s0030, Kalax.0067s0018, Kalax.0790s0001, Kalax.0774s0004, Kalax.0022s0164, Kalax.0092s0029, Kalax.0290s0040, Kalax.0144s0049, Kalax.0073s0013, Kalax.0007s0215, Kalax.0016s0119, Kalax.0067s0060, Kalax.0389s0018, Kalax.1336s0004, Kalax.0602s0010, Kalax.0001s0064, Kalax.0142s0075, Kalax.0107s0080, Kalax.0783s0011, Kalax.1160s0004, Kalax.0514s0011,
Kalax.0895s0001, Kalax.0038s0155, Kalax.0087s0060, Kalax.0075s0019, Kalax.0493s0039, Kalax.0624s0007, Kalax.0217s0014, Kalax.0077s0040, Kalax.0013s0104, Kalax.0182s0036, Kalax.0520s0017, Kalax.0105s0085, Kalax.0082s0013, Kalax.0255s0013, Kalax.0064s0048, Kalax.0172s0063, Kalax.0023s0020, Kalax.0012s0228, Kalax.0604s0010, Kalax.0024s0021, Kalax.0012s0124, Kalax.0027s0054, Kalax.0037s0057, Kalax.0676s0007, Kalax.0435s0024,
Kalax.0521s0002, Kalax.0022s0150, Kalax.0037s0121, Kalax.0370s0013, Kalax.0691s0005, Kalax.1659s0002, Kalax.1659s0001, Kalax.0039s0005, Kalax.0182s0069, Kalax.0333s0037, Kalax.1226s0005, Kalax.0226s0004, Kalax.0064s0117, Kalax.0057s0157, Kalax.0867s0005, Kalax.0191s0032, Kalax.0369s0021, Kalax.0006s0066, Kalax.0128s0049, Kalax.0386s0025, Kalax.1307s0002, Kalax.0299s0004, Kalax.0484s0009, Kalax.0298s0031, Kalax.0640s0018,
Kalax.0586s0005, Kalax.0312s0008, Kalax.0295s0005, Kalax.0106s0039, Kalax.0029s0126, Kalax.0015s0072, Kalax.0105s0077, Kalax.0132s0090, Kalax.0477s0001, Kalax.0142s0076, Kalax.0002s0008, Kalax.0193s0042, Kalax.0168s0017, Kalax.0588s0020, Kalax.0534s0010, Kalax.1390s0006, Kalax.0823s0010, Kalax.0241s0024, Kalax.0454s0014, Kalax.0815s0002, Kalax.0539s0005, Kalax.0865s0003, Kalax.0159s0072, Kalax.0028s0027, Kalax.0035s0082,
Kalax.0092s0030, Kalax.1255s0001, Kalax.0142s0079, Kalax.0338s0012, Kalax.1514s0002, Kalax.0001s0003, Kalax.0152s0061, Kalax.0279s0029, Kalax.0102s0054, Kalax.0307s0047, Kalax.0660s0009, Kalax.0001s0002, Kalax.0005s0285, Kalax.0012s0027, Kalax.0002s0045, Kalax.0029s0006, Kalax.0295s0027, Kalax.0171s0033, Kalax.0494s0004, Kalax.0778s0019, Kalax.0142s0081, Kalax.0640s0019, Kalax.0653s0028, Kalax.0002s0069, Kalax.0114s0032,
Kalax.0344s0002, Kalax.0928s0005, Kalax.0384s0020, Kalax.0031s0035, Kalax.0660s0014, Kalax.0007s0103, Kalax.1117s0004, Kalax.0288s0006, Kalax.0009s0247, Kalax.0763s0007, Kalax.0309s0040, Kalax.0864s0012, Kalax.0698s0010, Kalax.0142s0080, Kalax.0614s0012, Kalax.0130s0001, Kalax.0010s0013, Kalax.0198s0018, Kalax.0188s0055, Kalax.0376s0031, Kalax.0164s0060, Kalax.0397s0001, Kalax.0027s0156, Kalax.0170s0022, Kalax.0024s0067,
Kalax.0497s0011, Kalax.0052s0033, Kalax.0239s0067, Kalax.0060s0145, Kalax.0217s0016, Kalax.0049s0040, Kalax.0230s0055, Kalax.0579s0004, Kalax.1096s0012, Kalax.0004s0298, Kalax.0182s0015, Kalax.0195s0030, Kalax.0267s0048, Kalax.0334s0028, Kalax.0042s0032, Kalax.0016s0181, Kalax.0039s0087, Kalax.0037s0128, Kalax.1117s0007, Kalax.0155s0051, Kalax.0030s0144, Kalax.0044s0157, Kalax.0225s0024, Kalax.0789s0001, Kalax.0007s0200,
Kalax.0166s0032, Kalax.0018s0176, Kalax.0670s0008, Kalax.1294s0001, Kalax.0013s0010, Kalax.0201s0010, Kalax.1427s0002, Kalax.0115s0067, Kalax.0043s0113, Kalax.0098s0038, Kalax.0143s0021, Kalax.0448s0018, Kalax.0440s0005, Kalax.0722s0007, Kalax.0737s0002, Kalax.0156s0013, Kalax.0521s0006, Kalax.0388s0042, Kalax.0465s0014, Kalax.0029s0069, Kalax.0116s0036, Kalax.0679s0017, Kalax.0760s0017, Kalax.1150s0001, Kalax.1089s0006,
Kalax.0232s0045, Kalax.0482s0025, Kalax.0114s0016, Kalax.0263s0028, Kalax.0130s0096, Kalax.0028s0129, Kalax.0788s0002, Kalax.0616s0011, Kalax.0344s0020, Kalax.0113s0050, Kalax.0140s0057, Kalax.0039s0156, Kalax.0906s0014, Kalax.0159s0032, Kalax.0882s0010, Kalax.0162s0037, Kalax.0508s0003, Kalax.0872s0013, Kalax.0579s0003, Kalax.0210s0014, Kalax.0274s0003, Kalax.0518s0003, Kalax.0281s0035, Kalax.0690s0007, Kalax.0584s0008,
Kalax.0412s0026, Kalax.0298s0060, Kalax.0233s0058, Kalax.0211s0037, Kalax.0539s0001, Kalax.0791s0017, Kalax.0010s0078, Kalax.0372s0011, Kalax.0162s0101, Kalax.0262s0049, Kalax.0248s0054, Kalax.0494s0005, Kalax.0431s0022, Kalax.0283s0023, Kalax.0824s0008, Kalax.0300s0037, Kalax.0221s0023, Kalax.0490s0034, Kalax.0138s0049, Kalax.0014s0091, Kalax.0016s0098, Kalax.1255s0005, Kalax.0344s0003, Kalax.0081s0036, Kalax.0325s0020,
Kalax.0720s0025, Kalax.0044s0093, Kalax.0422s0004, Kalax.0921s0004, Kalax.0038s0057, Kalax.0175s0032, Kalax.0051s0088, Kalax.0058s0009, Kalax.0952s0008, Kalax.0286s0028, Kalax.0967s0003, Kalax.0019s0126, Kalax.0031s0127, Kalax.0345s0030, Kalax.0585s0025, Kalax.0491s0010, Kalax.0211s0049, Kalax.0333s0003, Kalax.0012s0091, Kalax.0150s0041, Kalax.0060s0138, Kalax.0109s0002, Kalax.0583s0002, Kalax.0031s0034, Kalax.0448s0009,
Kalax.0430s0001, Kalax.0073s0027, Kalax.0022s0163, Kalax.0017s0197, Kalax.0109s0042, Kalax.0101s0015, Kalax.0480s0013, Kalax.0316s0018, Kalax.0217s0070, Kalax.0344s0011, Kalax.0190s0011, Kalax.1307s0003, Kalax.0699s0007, Kalax.0868s0005, Kalax.0462s0015, Kalax.0045s0121, Kalax.1520s0002, Kalax.0486s0008, Kalax.0185s0031, Kalax.0314s0006, Kalax.0008s0041, Kalax.0110s0057, Kalax.0536s0033, Kalax.0136s0066, Kalax.0122s0020,
Kalax.0028s0128, Kalax.1499s0005, Kalax.1873s0001, Kalax.0810s0009, Kalax.0261s0008, Kalax.0895s0009, Kalax.0067s0090, Kalax.0360s0021, Kalax.0170s0051, Kalax.0921s0002, Kalax.0793s0029, Kalax.0751s0006, Kalax.0093s0055, Kalax.0381s0014, Kalax.0508s0004, Kalax.0304s0048, Kalax.0390s0014, Kalax.0854s0015, Kalax.0255s0014, Kalax.0028s0014, Kalax.0004s0073, Kalax.0077s0037, Kalax.0893s0008, Kalax.0045s0119, Kalax.0629s0023,
Kalax.0082s0051, Kalax.0096s0008, Kalax.0062s0046, Kalax.0106s0027, Kalax.0281s0010, Kalax.0208s0040, Kalax.0058s0077, Kalax.0409s0012, Kalax.0268s0006, Kalax.0278s0021, Kalax.0848s0009, Kalax.1096s0013, Kalax.0258s0072, Kalax.0201s0013, Kalax.0493s0013, Kalax.0255s0050, Kalax.0200s0002, Kalax.0179s0008, Kalax.0012s0114, Kalax.0330s0006, Kalax.0048s0109, Kalax.0025s0113, Kalax.0165s0004, Kalax.0519s0007, Kalax.0525s0016,
Kalax.0566s0037, Kalax.0016s0201, Kalax.0060s0020, Kalax.0185s0030, Kalax.0951s0002, Kalax.0033s0068, Kalax.0845s0004, Kalax.0193s0047, Kalax.0204s0022, Kalax.0026s0125, Kalax.0105s0037, Kalax.0308s0024, Kalax.0092s0109, Kalax.0112s0021, Kalax.0146s0008, Kalax.0421s0032, Kalax.0510s0025, Kalax.0321s0012, Kalax.0445s0023, Kalax.0085s0117, Kalax.0142s0082, Kalax.1243s0005, Kalax.0149s0061, Kalax.1023s0004, Kalax.0047s0044,
Kalax.0348s0014, Kalax.0133s0020, Kalax.1045s0003, Kalax.0132s0091, Kalax.0686s0011, Kalax.1025s0002, Kalax.0048s0025, Kalax.0268s0002, Kalax.0581s0016, Kalax.0749s0004, Kalax.0028s0028, Kalax.0174s0057, Kalax.0108s0003
